CTP biosynthesis via de novo pathway in Mesotoga infera

Class: Pyrimidine metabolism. Proteins placed by automatic annotation (unreviewed entries).

Sub-pathway: UDP from UMP (UMPK route)
Step 1 of 1: UMP kinase (EC 2.7.4.22). Genes: pyrH (MESINF_1902, A0A7Z7LG76)
  UMP + ATP = UDP + ADP [RHEA:24400]

Sub-pathway: CTP from UDP
Step 2 of 2: CTP synthase (glutamine hydrolyzing) (EC 6.3.4.2). Genes: pyrG (MESINF_2314, A0A7Z7LGT6)
  UTP + L-glutamine + ATP + H2O = CTP + L-glutamate + ADP + phosphate + 2 H(+) [RHEA:26426]
